MapMan bin: Cell wall organisation > cell wall proteins > hydroxyproline-rich glycoprotein activities > extensin activities
Species: Cucumis sativus L.
Database: MapMan bin assignment (PLAZA 5.0)
Identifier: 21.4.1.3
Parent bin: Cell wall organisation > cell wall proteins > hydroxyproline-rich glycoprotein activities
Child terms with annotated genes: Cell wall organisation > cell wall proteins > hydroxyproline-rich glycoprotein activities > extensin activities > LRR-domain extensin (6); Cell wall organisation > cell wall proteins > hydroxyproline-rich glycoprotein activities > extensin activities > extensin glycosylation (4)

Cell wall organisation > cell wall proteins > hydroxyproline-rich glycoprotein activities > extensin activities > LRR-domain extensin (6):
- CsaV3_3G012970
- CsaV3_6G000760
- CsaV3_6G000730
- CsaV3_2G002350
- CsaV3_7G005890
- CsaV3_1G030730

Cell wall organisation > cell wall proteins > hydroxyproline-rich glycoprotein activities > extensin activities > extensin glycosylation (4):
- CsaV3_3G027570
- CsaV3_3G044930
- CsaV3_4G027890
- CsaV3_7G023280
